One subsystem of EMBL GEMs Roseinatronobacter thiooxidans ALG1, a genome-scale metabolic model of Roseinatronobacter thiooxidans ALG1: 16 reactions and 10 genes.
The model file names no subsystems; reactions are grouped by the subsystem or pathway that their identifiers have in BiGG, VMH, KEGG or MetaCyc, so a group may be only a fragment of its pathway.

reaction | equation | compartment | EC | gene rule | PMID
Lysine oxygenase | L-Lysine + O2 -> CO2 + H+ + H2O + 5-Aminopentanamide | cytosol | 1.13.12.2 | WP_071471127.1 | -
APENTAMAH | H2O + 5-Aminopentanamide -> 5-Aminopentanoate + Ammonia | cytosol | 3.5.1.30 | WP_071470353.1 | -
5-aminopentanoate:2-oxoglutarate aminotransferase | 2-Oxoglutarate + 5-Aminopentanoate <-> L-Glutamate + 5-Oxopentanoate | cytosol | 2.6.1.48 | - | -
2 aminoadipate transaminase | L-Glutamate + 2 Oxoadipate <-> 2-Oxoglutarate + L 2 Aminoadipate | cytosol | 2.6.1.39 | - | -
D Lysine2 oxoglutarate aminotransferase | 2-Oxoglutarate + D-Lysine <-> D-Glutamate + 6-Amino-2-oxohexanoate | cytosol | - | - | -
PPD2CSPp spontaneous cyclization reaction | 6-Amino-2-oxohexanoate <-> H2O + Delta1-Piperideine-2-carboxylate | cytosol | - | - | -
L PipecolateNADP 2 oxidoreductase | H+ + NADPH + Delta1-Piperideine-2-carboxylate -> NADP+ + L-Pipecolate | cytosol | 1.5.1.21 | WP_071469898.1 | -
L Pipecolateoxygen 1 6 oxidoreductase | O2 + L-Pipecolate -> H+ + Hydrogen peroxide + 2,3,4,5-Tetrahydropyridine-2-carboxylate | cytosol | 1.5.3.7 | - | -
AAPSAS | H+ + H2O + 2,3,4,5-Tetrahydropyridine-2-carboxylate <-> L 2 Aminoadipate 6 semialdehyde | cytosol | 1.2.1.31, 1.4.1.18 | - | -
L-aminoadipate-semialdehyde dehydrogenase (NADH) | H2O + NAD+ + L 2 Aminoadipate 6 semialdehyde -> 2 H+ + NADH + L 2 Aminoadipate | cytosol | 1.2.1.31 | WP_071471025.1 | -
Glutarate-semialdehyde:NAD+ oxidoreductase | H2O + NAD+ + 5-Oxopentanoate -> 2 H+ + NADH + Glutarate | cytosol | 1.2.1.20 | WP_071468711.1 or WP_071470550.1 | -
Glutaryl-CoA synthetase | ATP + CoA + Glutarate -> ADP + Phosphate + Glutaryl-CoA | cytosol | 6.2.1.6 | WP_071469224.1 | -
Glutaryl-CoA dehydrogenase (citosol) | FAD + H+ + Glutaryl-CoA -> Crotonoyl-CoA + CO2 + FADH2 | cytosol | 1.3.99.7 | WP_071470342.1 | -
Lysine racemase | L-Lysine <-> D-Lysine | cytosol | 5.1.1.9 | - | -
2 Oxoadipatelipoamde 2 oxidoreductase decarboxylating and acceptor succinylating | H+ + 2 Oxoadipate + Lipoamide -> CO2 + S-Glutaryldihydrolipoamide | cytosol | 1.2.4.2 | WP_071469227.1 | -
Glutaryl CoAdihydrolipoamide S succinyltransferase | CoA + S-Glutaryldihydrolipoamide -> Dihydrolipoamide + Glutaryl-CoA | cytosol | 2.3.1.61 | WP_071469226.1 | -

Genes: WP_071469898.1, WP_071471025.1, WP_071470353.1, WP_071469224.1, WP_071469226.1, WP_071470342.1, WP_071471127.1, WP_071469227.1, WP_071468711.1, WP_071470550.1

Subsystem: Lysine metabolism